Organism: Vigna angularis
Source: PlantRegMap (part 2 of 4)
Method: promoter scan with the factor's binding motif, no further support

Genes with the motif in their promoter, continued:
Vang02g09870, Vang02g04450, Vang0002ss00110, Vang0216s00270, Vang0058ss00470, Vang0002ss01550, Vang01g05280, Vang01g14460, Vang0346s00130, Vang0010ss01140, Vang06g06500, Vang07g01840, Vang07g06190, Vang0380s00080, Vang0087s00300, Vang08g04730, Vang07g01000, Vang04g16600, Vang11g02130, Vang05g02250, Vang0004ss00770, Vang09g08670, Vang0578s00020, Vang06g18230, Vang0017s00320,
Vang11g05360, Vang0623s00040, Vang05g02120, Vang05g04670, Vang06g25810, Vang0496s00130, Vang0172s00290, Vang0273s00210, Vang01g03660, Vang03g09950, Vang0063ss00630, Vang09g07760, Vang06g24020, Vang11g10250, Vang11g16000, Vang0568s00060, Vang01g19400, Vang0684s00040, Vang04g12850, Vang0176s00240, Vang11g10590, Vang04g10360, Vang07g07330, Vang04g15560, Vang06g09070,
Vang0137s00060, Vang02g14040, Vang08g03850, Vang02g00990, Vang04g09770, Vang09g07970, Vang10g00280, Vang04g10970, Vang0033ss01740, Vang0272s00050, Vang02g05220, Vang0221s00180, Vang03g16840, Vang0022ss00720, Vang02g05090, Vang0112s00030, Vang07g05320, Vang0071ss00380, Vang1096s00010, Vang0109s00490, Vang06g23240, Vang03g14210, Vang0053ss00030, Vang01g04750, Vang08g03130,
Vang06g14430, Vang01g10120, Vang03g03640, Vang06g04860, Vang0646s00020, Vang0045ss01490, Vang06g23350, Vang02g03820, Vang11g16760, Vang05g10000, Vang0790s00030, Vang0062ss00330, Vang0524s00050, Vang0786s00010, Vang0082s00370, Vang07g02170, Vang01g11670, Vang03g09820, Vang0076s00140, Vang0221s00220, Vang04g04840, Vang0639s00040, Vang01g10960, Vang03g06070, Vang11g12820,
Vang0134s00260, Vang11g14930, Vang04g17790, Vang03g12160, Vang0022ss03830, Vang0032ss01360, Vang0196s00120, Vang0070s00640, Vang0029ss00510, Vang0613s00010, Vang0026ss00720, Vang0010ss00860, Vang0173s00310, Vang06g05130, Vang0203s00030, Vang0279s00040, Vang01g17060, Vang0021ss02130, Vang06g25790, Vang02g00170, Vang0453s00110, Vang0066ss00200, Vang04g17360, Vang0033ss00900, Vang0071ss00810,
Vang11g04610, Vang0295s00120, Vang04g09860, Vang07g04370, Vang03g10270, Vang03g14820, Vang11g14070, Vang09g08800, Vang0410s00090, Vang0110s00090, Vang0005s01790, Vang10g06540, Vang02g05660, Vang0010ss01360, Vang0070s00010, Vang09g06380, Vang02g10390, Vang0004ss00400, Vang05g04160, Vang02g14150, Vang0069ss01890, Vang06g01350, Vang04g07740, Vang04g07720, Vang0033ss01770,
Vang0010ss03280, Vang11g03780, Vang06g10410, Vang0155s00300, Vang07g05060, Vang0397s00180, Vang03g14970, Vang06g19340, Vang0575s00050, Vang0260s00160, Vang11g08890, Vang0216s00230, Vang04g11190, Vang02g14550, Vang0016ss00210, Vang01g13540, Vang0820s00030, Vang0032ss01260, Vang0205s00220, Vang10g00470, Vang07g08210, Vang04g17950, Vang0032ss02380, Vang11g03410, Vang01g14530,
Vang0033ss01410, Vang04g01460, Vang02g00970, Vang2464s00010, Vang0174s00370, Vang05g08300, Vang06g19920, Vang0064ss00050, Vang0581s00090, Vang06g18250, Vang04g12220, Vang0206s00100, Vang0361s00130, Vang07g04860, Vang03g06430, Vang01g13930, Vang0041s00160, Vang0143s00140, Vang0002ss01230, Vang0183s00140, Vang06g25040, Vang09g07030, Vang0162s00090, Vang11g17500, Vang06g09700,
Vang07g07280, Vang01g05850, Vang0033ss00770, Vang07g08370, Vang07g04950, Vang06g20590, Vang06g14290, Vang06g03260, Vang04g15160, Vang10g05140, Vang0609s00010, Vang0057ss01250, Vang11g02330, Vang10g02040, Vang0304s00070, Vang06g20330, Vang02g05730, Vang01g18840, Vang0045ss00470, Vang05g10450, Vang03g09360, Vang05g10620, Vang07g06560, Vang07g07570, Vang0069ss01730,
Vang0022ss04480, Vang04g17660, Vang05g09970, Vang02g06660, Vang11g12610, Vang03g16450, Vang0071ss00010, Vang06g05680, Vang05g10510, Vang05g08090, Vang0718s00050, Vang07g01900, Vang0033ss01220, Vang11g18400, Vang0667s00010, Vang0021ss02490, Vang01g07060, Vang06g24160, Vang04g05040, Vang0062ss00410, Vang04g07910, Vang0175s00090, Vang0045ss01680, Vang01g12720, Vang02g00960,
Vang01g04630, Vang02g11690, Vang06g01580, Vang01g17650, Vang03g09210, Vang0045ss01050, Vang0039ss00700, Vang11g17780, Vang09g03200, Vang0184s00200, Vang02g14540, Vang0613s00090, Vang0179s00070, Vang06g21150, Vang0033ss01560, Vang09g02250, Vang0145s00320, Vang02g04700, Vang0372s00080, Vang01g18170, Vang04g17410, Vang02g00600, Vang01g16680, Vang02g03510, Vang11g04950,
Vang0039ss00420, Vang01g03130, Vang01g14830, Vang05g09890, Vang01g05550, Vang06g06930, Vang03g10470, Vang10g01960, Vang04g11590, Vang05g10530, Vang06g05070, Vang0560s00040, Vang08g02100, Vang04g08650, Vang11g11180, Vang02g15740, Vang0071ss00840, Vang0002ss01110, Vang06g02020, Vang0364s00130, Vang10g00170, Vang03g01840, Vang2896s00010, Vang11g15560, Vang0156s00350,
Vang0021ss01170, Vang0112s00090, Vang0351s00090, Vang0492s00030, Vang07g03460, Vang01g17240, Vang11g10990, Vang01g10820, Vang0013ss00720, Vang0057ss00050, Vang0032ss00040, Vang02g00650, Vang0069ss00870, Vang0029ss00040, Vang0022ss00710, Vang10g06350, Vang01g17270, Vang0038s00490, Vang06g10980, Vang0137s00240, Vang08g06620, Vang05g05630, Vang02g07810, Vang05g01610, Vang05g09260,
Vang06g04800, Vang0200s00060, Vang02g15260, Vang07g04110, Vang0738s00010, Vang04g11850, Vang0021ss00460, Vang06g10870, Vang0137s00200, Vang09g00910, Vang0069ss00480, Vang06g07710, Vang01g18650, Vang01g16140, Vang04g05290, Vang0022ss02050, Vang0408s00060, Vang0236s00040, Vang0696s00010, Vang07g01430, Vang06g00200, Vang0030ss00150, Vang0010ss02330, Vang0062ss00500, Vang03g10620,
Vang03g12430, Vang0216s00220, Vang01g08120, Vang0673s00070, Vang0444s00060, Vang04g11890, Vang0216s00020, Vang11g01380, Vang0041ss00330, Vang0002ss00550, Vang0204s00120, Vang05g07630, Vang03g10630, Vang06g25740, Vang04g14180, Vang11g17060, Vang06g18110, Vang06g00740, Vang11g13200, Vang0039ss00370, Vang04g17730, Vang0070s00370, Vang06g09430, Vang03g02620, Vang10g03020,
Vang02g00510, Vang09g04370, Vang0010ss02580, Vang0010ss02210, Vang07g01030, Vang05g06860, Vang0057s00440, Vang03g13170, Vang05g00150, Vang0286s00140, Vang0273s00170, Vang09g01040, Vang0071ss00310, Vang0254s00170, Vang0032ss00570, Vang04g17880, Vang03g07660, Vang06g01460, Vang0017s00510, Vang03g17980, Vang04g05930, Vang0276s00220, Vang0407s00100, Vang02g07720, Vang06g02650,
Vang07g03640, Vang06g02780, Vang03g06600, Vang08g01270, Vang11g18950, Vang11g05200, Vang0022ss03100, Vang0229s00220, Vang0057ss01500, Vang02g12500, Vang11g12980, Vang0774s00070, Vang09g04630, Vang04g15120, Vang0010ss02220, Vang0026ss00230, Vang0002ss01800, Vang09g01350, Vang11g08100, Vang06g09770, Vang03g11220, Vang0022ss04150, Vang03g08840, Vang0038s00370, Vang0069ss01250,
Vang0109s00310, Vang07g00320, Vang0544s00080, Vang0530s00010, Vang11g00150, Vang0114s00040, Vang0204s00260, Vang09g03890, Vang0279s00190, Vang06g20780, Vang0033ss01040, Vang0022ss01470, Vang06g04670, Vang10g02810, Vang0145s00160, Vang03g10700, Vang03g08630, Vang0022ss01920, Vang05g08980, Vang04g16240, Vang02g06810, Vang0357s00060, Vang0419s00020, Vang06g10970, Vang11g11970,
Vang01g15210, Vang01g17430, Vang03g00880, Vang0483s00010, Vang0200s00010, Vang0103s00060, Vang09g07740, Vang11g17300, Vang03g05640, Vang03g05240, Vang09g02480, Vang0126s00350, Vang0022ss03480, Vang04g02160, Vang02g07190, Vang0454s00060, Vang0337s00060, Vang0057ss01590, Vang0562s00020, Vang10g03550, Vang0394s00130, Vang0029ss00430, Vang02g14140, Vang0159s00560, Vang01g05430,
Vang08g02640, Vang0589s00080, Vang0002ss01610, Vang02g11070, Vang0262s00210, Vang11g04120, Vang09g05890, Vang06g14850, Vang0021ss00300, Vang11g06770, Vang0453s00010, Vang01g13970, Vang02g08680, Vang0228s00280, Vang01g16970, Vang06g12870, Vang0038s00610, Vang09g02880, Vang03g10530, Vang09g07960, Vang03g16890, Vang07g00350, Vang01g17800, Vang03g02070, Vang05g06580,
Vang0011ss00100, Vang0361s00190, Vang0052ss00020, Vang0733s00030, Vang0441s00120, Vang03g18160, Vang0333s00170, Vang11g05540, Vang11g02860, Vang01g12890, Vang0057ss01780, Vang0004ss00640, Vang0179s00090, Vang06g04850, Vang0363s00090, Vang01g02970, Vang0109s00570, Vang0581s00030, Vang05g03620, Vang08g05350, Vang0607s00030, Vang09g06860, Vang0509s00020, Vang0057ss01850, Vang0021ss01290,
Vang01g10140, Vang05g04420, Vang04g02910, Vang0016ss00020, Vang0069ss00270, Vang11g03790, Vang04g09790, Vang0057ss00530, Vang01g11350, Vang09g06110, Vang05g05470, Vang0022ss01330, Vang02g06870, Vang03g16600, Vang11g16410, Vang0103s00250, Vang01g15700, Vang02g02670, Vang0217s00240, Vang07g05850, Vang06g10840, Vang0376s00140, Vang08g01200, Vang0022ss04550, Vang0411s00050,
Vang11g06890, Vang0733s00050, Vang06g10850, Vang0004ss00990, Vang07g05700, Vang0062ss00160, Vang06g03700, Vang0110s00220, Vang11g18700, Vang06g08950, Vang09g02690, Vang0452s00120, Vang07g06390, Vang05g10470, Vang01g18690, Vang11g08320, Vang04g14750, Vang0869s00030, Vang06g23720, Vang0033ss00750, Vang06g15680, Vang0062ss00240, Vang0017s00900, Vang09g07020, Vang06g02980,
Vang0064ss00680, Vang06g06170, Vang0032ss01310, Vang03g08730, Vang02g04850, Vang01g03200, Vang0004ss00760, Vang0002ss02300, Vang0090s00320, Vang08g02790, Vang09g03600, Vang08g02830, Vang03g15470, Vang05g10610, Vang05g06240, Vang07g07450, Vang05g04970, Vang07g01220, Vang03g10920, Vang0053ss00270, Vang01g17070, Vang0645s00080, Vang0337s00150, Vang0029ss00640, Vang11g09110,
Vang09g05360, Vang0976s00010, Vang0084s00170, Vang10g06260, Vang02g11160, Vang0032ss00180, Vang0892s00010, Vang04g16490, Vang0004ss00660, Vang03g06880, Vang08g00690, Vang06g00910, Vang08g03340, Vang06g05880, Vang0502s00030, Vang02g14050, Vang0069ss00800, Vang06g08270, Vang01g17700, Vang0351s00100, Vang04g09710, Vang0364s00150, Vang11g15520, Vang0370s00040, Vang06g14680,
Vang04g08760, Vang01g06950, Vang05g04220, Vang02g07560, Vang01g14500, Vang03g08160, Vang03g07080, Vang01g09840, Vang11g04190, Vang0071ss00170, Vang0069ss00920, Vang06g22550, Vang11g03550, Vang1507s00010, Vang02g08760, Vang0109s00190, Vang11g14840, Vang06g15160, Vang05g09160, Vang02g00730, Vang0174s00150, Vang05g02650, Vang0216s00080, Vang01g13290, Vang03g02110,
Vang11g10080, Vang0069ss00650, Vang0346s00040, Vang02g00630, Vang09g08830, Vang0002ss00710, Vang0022ss02100, Vang06g12610, Vang01g16220, Vang02g03240, Vang11g12100, Vang1927s00010, Vang0010ss00740, Vang07g03660, Vang05g04580, Vang03g17760, Vang06g12200, Vang0238s00090, Vang03g07200, Vang04g06610, Vang0363s00060, Vang11g03270, Vang2017s00010, Vang0070s00130, Vang0461s00060,
Vang0668s00040, Vang11g11050, Vang03g15430, Vang2724s00010, Vang03g06950, Vang0110s00480, Vang06g12720, Vang11g10140, Vang02g02480, Vang04g13340, Vang02g08420, Vang03g00700, Vang0038s00640, Vang0730s00020, Vang06g11190, Vang08g02890, Vang03g11790, Vang11g06800, Vang07g01710, Vang11g17900, Vang06g07170, Vang05g03390, Vang11g14790, Vang0678s00060, Vang0010ss01190,
Vang02g00080, Vang11g00920, Vang11g11130, Vang0002ss01370, Vang05g07170, Vang0536s00070, Vang07g03380, Vang01g15660, Vang11g06810, Vang11g13680, Vang0481s00010, Vang02g12980, Vang01g04990, Vang05g00600, Vang02g01090, Vang04g07840, Vang01g03220, Vang04g12870, Vang03g02270, Vang09g02540, Vang0045ss00310, Vang03g10940, Vang0032ss02150, Vang1880s00010, Vang02g09910,
Vang0392s00030, Vang0057s00490, Vang0632s00010, Vang02g01120, Vang05g03020, Vang04g07580, Vang05g05890, Vang06g05760, Vang06g12580, Vang10g02650, Vang0069ss01510, Vang03g05840, Vang04g11780, Vang06g03010, Vang0062ss00200, Vang11g02920, Vang04g08150, Vang01g00060, Vang0033ss01000, Vang02g13340, Vang06g14470, Vang09g03680, Vang0765s00040, Vang03g03590, Vang06g25500,
Vang11g13060, Vang0110s00170, Vang0203s00010, Vang0148s00290, Vang01g02760, Vang0002ss01690, Vang11g07030, Vang0058ss00580, Vang0022ss04760, Vang11g18390, Vang06g17590, Vang0205s00070, Vang04g14970, Vang0064ss00650, Vang04g09590, Vang0191s00050, Vang03g17650, Vang0463s00040, Vang01g07670, Vang0022ss04750, Vang0022ss00270, Vang0148s00180, Vang04g09840, Vang0027ss00180, Vang0156s00370,
Vang11g04580, Vang06g17240, Vang06g04980, Vang0361s00170, Vang0931s00030, Vang0022ss00690, Vang0184s00150, Vang06g08300, Vang10g02990, Vang01g03990, Vang04g14230, Vang02g06110, Vang06g04590, Vang05g01430, Vang0159s00290, Vang04g16500, Vang0308s00030, Vang11g09440, Vang02g15150, Vang0022ss04840, Vang0204s00200, Vang0279s00240, Vang0196s00210, Vang0319s00150, Vang03g11880,
Vang03g00570, Vang02g04100, Vang09g08540, Vang02g12900, Vang07g05960, Vang06g13670, Vang04g03750, Vang10g02150, Vang05g02940, Vang0977s00020, Vang0337s00110, Vang01g14080, Vang0041s00470, Vang08g04410, Vang03g03210, Vang11g16320, Vang10g06710, Vang03g00970, Vang07g03100, Vang09g04200, Vang11g15320, Vang06g15850, Vang04g02010, Vang1100s00020, Vang0027ss00920,
Vang0017s00470, Vang0021ss02660, Vang0759s00020, Vang0022ss02670, Vang04g01990, Vang05g02630, Vang01g08000, Vang11g08140, Vang04g06820, Vang04g00170, Vang06g07990, Vang03g16570, Vang07g05950, Vang03g00280, Vang06g09540, Vang08g04100, Vang0570s00100, Vang11g12110, Vang0032ss02030, Vang05g00870, Vang09g03400, Vang0022ss04080, Vang0021ss01150, Vang06g22040, Vang03g03430,
Vang0033ss00640, Vang04g09420, Vang03g13220, Vang0029ss00800, Vang0057s00520, Vang0706s00090, Vang03g01830, Vang10g01270, Vang0022ss01200, Vang03g10950, Vang0026ss00440, Vang08g05040, Vang11g04620, Vang04g17510, Vang0063ss00360, Vang02g12380, Vang09g06740, Vang0022ss03630, Vang10g03540, Vang03g03620, Vang0004ss00950, Vang0032ss00730, Vang11g09550, Vang11g03810, Vang04g05700,
Vang0488s00030, Vang06g03580, Vang05g05810, Vang05g03670, Vang04g17040, Vang06g06160, Vang0306s00090, Vang03g06050, Vang03g13800, Vang05g07610, Vang0057s00280, Vang04g07860, Vang11g13040, Vang0580s00050, Vang10g05780, Vang06g01650, Vang0172s00370, Vang0087s00180, Vang07g07300, Vang09g08320, Vang0005s00610, Vang0259s00140, Vang05g07400, Vang02g12300, Vang02g10990,
Vang03g07190, Vang06g24430, Vang11g09510, Vang05g04820, Vang11g07960, Vang06g01150, Vang09g03410, Vang0562s00050, Vang0010ss00980, Vang0214s00050, Vang01g13050, Vang02g05280, Vang0965s00020, Vang0189s00240, Vang09g08480, Vang0032ss00820, Vang11g06490, Vang0183s00120, Vang11g10510, Vang08g06600, Vang02g07370, Vang0419s00090, Vang0134s00140, Vang0071ss00190, Vang0010ss02080,
Vang0013ss00840, Vang0010ss02290, Vang0010ss01520, Vang0070s00410, Vang05g10730, Vang11g17290, Vang07g05370, Vang11g14980, Vang03g13040, Vang02g06400, Vang0058ss00540, Vang0010ss02880, Vang0051s00270, Vang01g05210, Vang03g14760, Vang0002ss01460, Vang09g06370, Vang0070s00560, Vang05g04300, Vang0065ss00320, Vang0295s00150, Vang0064ss00290, Vang08g06460, Vang01g01420, Vang0349s00150,
Vang10g01870, Vang03g10170, Vang0022ss02800, Vang02g04600, Vang04g17810, Vang0889s00020, Vang0063ss00550, Vang10g02080, Vang10g03220, Vang08g06750, Vang03g16610, Vang0002ss00500, Vang04g17550, Vang0021ss00800, Vang0021ss02300, Vang11g01680, Vang01g10970, Vang09g02900, Vang0090s00440, Vang08g01960, Vang06g06180, Vang0022ss02250, Vang0057ss01350, Vang10g00330, Vang03g07830,
Vang03g12820, Vang06g04230, Vang03g05270, Vang11g06130, Vang02g15610, Vang0767s00010, Vang10g02020, Vang11g04160, Vang0190s00340, Vang11g04170, Vang11g11600, Vang09g06690, Vang10g02340, Vang0021ss01860, Vang08g04520, Vang0002ss01770, Vang11g11620, Vang0397s00110, Vang0182s00420, Vang01g13730, Vang04g11240, Vang03g03460, Vang09g06880, Vang0065s00230, Vang0045ss00670,
Vang0308s00010, Vang0052ss00310, Vang0058ss00430, Vang01g00300, Vang0392s00060, Vang06g14200, Vang0010ss00710, Vang0121s00110, Vang03g05310, Vang08g04820, Vang11g03640, Vang07g06590, Vang0112s00160, Vang0010ss01260, Vang11g04150, Vang06g12020, Vang11g12450, Vang0033ss00480, Vang1044s00010, Vang09g02820, Vang11g18490, Vang06g09860, Vang0319s00040, Vang0370s00020, Vang10g06040,
Vang0174s00430, Vang11g14400, Vang1603s00010, Vang02g12550, Vang0710s00040, Vang04g01000, Vang05g04470, Vang04g10090, Vang01g04000, Vang01g17610, Vang11g04060, Vang0069ss01220, Vang0033ss00960, Vang0013ss00240, Vang05g04560, Vang11g00700, Vang0145s00480, Vang0004ss00310, Vang03g15570, Vang04g07310, Vang03g13810, Vang06g20060, Vang07g08660, Vang07g02970, Vang0062ss00280,
Vang03g15200, Vang06g14610, Vang05g00830, Vang08g04960, Vang06g02470, Vang0026ss00180, Vang03g03060, Vang06g17120, Vang11g13980, Vang04g06580, Vang10g04110, Vang0262s00110, Vang06g06270, Vang10g00580, Vang03g00310, Vang0549s00050, Vang04g03740, Vang0229s00080, Vang06g16680, Vang11g12700, Vang10g02670, Vang02g06930, Vang0010ss00200, Vang01g13170, Vang06g12910,
Vang06g21690, Vang01g04910, Vang0071ss00250, Vang01g03930, Vang11g18070, Vang01g02250, Vang02g15400, Vang09g07160, Vang04g10870, Vang06g06370, Vang01g09520, Vang06g22810, Vang06g00610, Vang0010ss01090, Vang11g12730, Vang0149s00250, Vang01g04470, Vang07g05410, Vang0483s00090, Vang08g03390, Vang01g01250, Vang0004ss01160, Vang01g06470, Vang11g04270, Vang0309s00300,
Vang0803s00010, Vang06g03390, Vang01g18180, Vang11g13950, Vang02g10950, Vang11g13260, Vang0964s00030, Vang06g24650, Vang04g17000, Vang03g12240, Vang01g04350, Vang0033ss01440, Vang0032ss01660, Vang0071ss00340, Vang11g16570, Vang05g08810, Vang07g04010, Vang0057ss00350, Vang03g07070, Vang09g01920, Vang06g08710, Vang0372s00200, Vang08g04510, Vang2039s00010, Vang0279s00160,
Vang09g03240, Vang0772s00040, Vang10g05130, Vang05g06370, Vang02g04400, Vang03g07030, Vang09g07940, Vang0027ss00930, Vang10g06880, Vang0010ss00640, Vang01g03010, Vang0351s00080, Vang0027ss00860, Vang04g08630, Vang06g25200, Vang0022ss02150, Vang06g24620, Vang0742s00050, Vang11g03950, Vang11g13170, Vang02g06770, Vang0004ss01090, Vang0069ss00850, Vang01g12920, Vang0823s00030,
Vang0109s00110, Vang0033ss01680, Vang0017s00640, Vang04g14420, Vang0022ss02230, Vang05g07840, Vang0011ss00360, Vang01g13390, Vang05g01540, Vang0558s00010, Vang0021ss00090, Vang03g11350, Vang0333s00010, Vang06g13660, Vang08g00360, Vang0997s00020, Vang0045ss01530, Vang0084s00080, Vang10g02950, Vang0063ss00640, Vang04g01680, Vang11g13440, Vang11g09730, Vang08g03210, Vang01g12620,
Vang02g01780, Vang0013ss00880, Vang03g09410, Vang01g11780, Vang04g02370, Vang06g22530, Vang0076s00290, Vang04g05150, Vang11g06960, Vang03g08060, Vang09g06480, Vang0309s00290, Vang02g07110, Vang03g14890, Vang04g10420, Vang0833s00010, Vang10g00150, Vang0718s00010, Vang0200s00300, Vang11g07510, Vang0002ss00390, Vang06g05370, Vang11g07690, Vang11g06830, Vang03g13400,
Vang03g10040, Vang0063ss00800, Vang07g07160, Vang03g02340, Vang0057ss00190, Vang02g08330, Vang0005s01290, Vang0164s00240, Vang0171s00130, Vang0041ss00780, Vang0110s00430, Vang0004ss00880, Vang11g00970, Vang01g12800, Vang0489s00050, Vang11g07540, Vang0021ss02810, Vang03g03450, Vang08g01360, Vang09g00280, Vang0236s00070, Vang02g14370, Vang05g03170, Vang1134s00010, Vang0057s00250,
Vang05g10290, Vang06g12040, Vang0312s00070, Vang02g13970, Vang0477s00090, Vang06g16410, Vang01g00950, Vang08g05590, Vang03g00710, Vang0032ss00390, Vang0394s00010, Vang07g06920, Vang01g14840, Vang09g06540, Vang0190s00120, Vang05g10150, Vang09g05570, Vang0022ss00820, Vang05g09170, Vang04g00260, Vang0062ss00140, Vang0010ss01600, Vang06g03290, Vang06g02940, Vang0041s00370,
Vang10g04340, Vang0273s00150, Vang0022ss02910, Vang11g18900, Vang11g02200, Vang11g04460, Vang0196s00060, Vang02g01420, Vang06g08620, Vang09g07390, Vang01g16570, Vang11g10320, Vang07g08010, Vang01g13270, Vang0069ss00300, Vang0121s00690, Vang03g06310, Vang06g09080, Vang06g16210, Vang0336s00150, Vang0471s00010, Vang01g05450, Vang04g15150, Vang0323s00010, Vang05g00780,
Vang04g11420, Vang0029ss00480, Vang0013ss00130, Vang0022ss01300, Vang0411s00060, Vang0057s00600, Vang09g09040, Vang0032ss00530, Vang0260s00200, Vang09g07320, Vang0530s00070, Vang0057ss01880, Vang0016ss00270, Vang07g03390, Vang06g20710, Vang03g04490, Vang02g06230, Vang0578s00070, Vang0021ss01080, Vang0203s00090, Vang01g10690, Vang0114s00010, Vang03g07140, Vang0974s00010, Vang0204s00130,
Vang05g00930, Vang03g13330, Vang09g04420, Vang01g14230, Vang0082s00400, Vang06g03830, Vang03g08200, Vang0189s00110, Vang0011ss00340, Vang05g00300, Vang0605s00070, Vang0021ss01640, Vang0032ss00660, Vang0013ss00010, Vang11g09500, Vang09g08450, Vang0182s00510, Vang01g01940, Vang10g03570, Vang09g02280, Vang10g04210, Vang07g03200, Vang10g00860, Vang07g05160, Vang06g02150,
Vang11g12960, Vang0027ss00520, Vang0017s00400, Vang0172s00660, Vang01g02670, Vang06g00490, Vang03g03820, Vang0004ss00440, Vang09g01820, Vang11g17090, Vang0058ss00410, Vang0041ss00070, Vang0071ss01000, Vang01g08190, Vang06g00400, Vang0145s00670, Vang04g05180, Vang11g05800, Vang0033ss00820, Vang01g15060, Vang01g12730, Vang0022ss01080, Vang0184s00190, Vang08g04050, Vang11g15400,
Vang0002ss01580, Vang06g12380, Vang0509s00100, Vang0033ss01140, Vang0196s00100, Vang0200s00190, Vang03g15980, Vang0276s00270, Vang0620s00040, Vang0021ss00810, Vang10g07200, Vang04g08230, Vang0110s00030, Vang0051s00260, Vang0964s00010, Vang07g01990, Vang09g01300, Vang0984s00040, Vang03g06900, Vang0016ss00310, Vang0022ss02950, Vang03g05700, Vang01g04500, Vang06g15490, Vang06g24550,
Vang1215s00010, Vang09g07650, Vang02g13520, Vang06g10130, Vang0057ss01210, Vang0279s00010, Vang02g14810, Vang06g13530, Vang0032ss01960, Vang01g06080, Vang02g10220, Vang03g04480, Vang02g05630, Vang0789s00090, Vang0039ss01590, Vang0862s00010, Vang1095s00010, Vang03g15170, Vang02g07660, Vang02g10260, Vang11g16390, Vang11g02870, Vang0022ss01280, Vang10g05550, Vang04g00530,
Vang06g15470, Vang04g11510, Vang0162s00360, Vang11g10680, Vang0217s00180, Vang09g05370, Vang05g06540, Vang10g04290, Vang0022ss01350, Vang0021ss01340, Vang04g03310, Vang03g03400, Vang05g10280, Vang01g00660, Vang08g00930, Vang0370s00190, Vang04g05000, Vang0164s00050, Vang11g16240, Vang03g12420, Vang11g07530, Vang0276s00110, Vang11g07090, Vang07g07220, Vang01g18400,
Vang03g16550, Vang0197s00170, Vang0521s00020, Vang04g10110, Vang02g10970, Vang01g07020, Vang11g06510, Vang1701s00010, Vang08g03480, Vang04g08670, Vang11g08130, Vang0126s00290, Vang10g04560, Vang0276s00060, Vang04g04410, Vang03g14420, Vang05g02430, Vang11g14820, Vang11g18350, Vang08g05260, Vang0364s00030, Vang03g06180, Vang10g05600, Vang0002ss01500, Vang0057s00580,
Vang11g09900, Vang01g00080, Vang0162s00300, Vang06g13110, Vang09g00580, Vang05g03110, Vang0256s00220, Vang0090s00500, Vang11g18220, Vang08g01090, Vang04g12750, Vang06g14400, Vang01g18080, Vang06g15170, Vang0394s00210, Vang01g00090, Vang06g24560, Vang06g21270, Vang0041s00360, Vang02g06290, Vang0693s00030, Vang0155s00110, Vang04g17070, Vang0064ss00590, Vang0255s00170,
Vang07g02240, Vang09g07530, Vang01g09190, Vang04g13730, Vang09g08750, Vang04g00760, Vang07g00810, Vang0021ss02430, Vang0333s00140, Vang03g07590, Vang06g25630, Vang0162s00240, Vang03g16630, Vang0578s00060, Vang11g01580, Vang0013ss01200, Vang0196s00040, Vang08g05790, Vang09g04140, Vang02g10430, Vang09g00190, Vang0276s00030, Vang08g01970, Vang01g05500, Vang0447s00170,
Vang10g03350, Vang08g01120, Vang11g12400, Vang0033ss00370, Vang0033ss01530, Vang0911s00020, Vang01g09320, Vang02g02920, Vang01g16330, Vang05g05420, Vang01g11150, Vang0370s00210, Vang06g18680, Vang05g02360, Vang0063ss00380, Vang05g09300, Vang03g01220, Vang0184s00250, Vang07g07640, Vang02g02200, Vang0394s00140, Vang01g13710, Vang03g10380, Vang0027ss00350, Vang10g00570,
Vang08g01070, Vang06g00540, Vang10g04030, Vang0143s00020, Vang05g09130, Vang0069ss02130, Vang0065s00500, Vang0716s00020, Vang01g06370, Vang11g08540, Vang01g03640, Vang10g03580, Vang08g01670, Vang0022ss00330, Vang0002ss01970, Vang03g10160, Vang02g02030, Vang02g01990, Vang0013ss00490, Vang06g18770, Vang0452s00060, Vang08g05360, Vang01g07910, Vang11g03740, Vang0300s00120,
Vang07g04040, Vang10g03490, Vang10g01640, Vang0497s00040, Vang0653s00050, Vang0069ss00220, Vang0022ss00230, Vang03g01020, Vang01g09200, Vang0021ss01790, Vang11g02770, Vang0869s00040, Vang11g00600, Vang0021ss02710, Vang07g05330, Vang08g04790, Vang0027ss00440, Vang10g02700, Vang06g03370, Vang01g04850, Vang08g05450, Vang0062ss00070, Vang0010ss01530, Vang10g01220, Vang07g02060,
Vang11g16090, Vang07g08200, Vang0268s00490, Vang11g01060, Vang11g01160, Vang06g01240, Vang05g07510, Vang03g13030, Vang0017s00440, Vang02g12430, Vang06g23110, Vang10g06630, Vang0352s00050, Vang11g18200, Vang0858s00010, Vang03g10550, Vang04g11410, Vang06g18330, Vang0022ss02130, Vang0027ss00120, Vang0159s00130, Vang0322s00140, Vang0021ss02670, Vang0010ss00920, Vang0066ss00050,
Vang06g04910, Vang03g03760, Vang04g00850, Vang01g07630, Vang07g08170, Vang0322s00130, Vang02g09450, Vang01g17380, Vang10g01150, Vang01g16020, Vang03g02900, Vang01g07240, Vang0777s00010, Vang07g07960, Vang0057s00560, Vang2696s00010, Vang05g07910, Vang0345s00090, Vang0895s00010, Vang11g00880, Vang0372s00050, Vang02g02090, Vang05g03960, Vang05g03400, Vang02g11560,
Vang11g12000, Vang03g07920, Vang03g00960, Vang10g05210, Vang05g06450, Vang0076s00270, Vang11g17100, Vang11g18280, Vang04g10840, Vang11g10200, Vang04g15480, Vang0045ss01210, Vang06g11310, Vang0057ss01750, Vang06g23520, Vang07g05140, Vang06g16580, Vang02g06200, Vang0549s00060, Vang03g12290, Vang11g01270, Vang06g04630, Vang02g13390, Vang03g11650, Vang11g08670,
Vang06g10080, Vang0021ss02500, Vang0162s00050, Vang04g00590, Vang09g06760, Vang0109s00130, Vang0578s00110, Vang10g00890, Vang11g16450, Vang0134s00460, Vang03g12500, Vang0323s00110, Vang01g15810, Vang0057ss00310, Vang09g07350, Vang04g14320, Vang0404s00110, Vang0387s00300, Vang0032ss01280, Vang0236s00060, Vang03g03290, Vang0021ss00310, Vang0568s00030, Vang11g10270, Vang04g02540,
Vang0071ss00490, Vang07g07060, Vang07g02640, Vang06g14840, Vang02g12720, Vang02g12180, Vang0039ss01710, Vang06g18180, Vang11g15030, Vang0010ss02870, Vang04g11000, Vang0326s00090, Vang0004ss00260, Vang0065ss00090, Vang0038s00710, Vang11g18180, Vang09g03810, Vang03g06440, Vang0090s00080, Vang02g09380, Vang0394s00050, Vang06g25900, Vang0045ss01380, Vang0005s00230, Vang0026ss00390,
Vang0206s00130, Vang10g01490, Vang06g01940, Vang07g04480, Vang0051s00430, Vang0134s00230, Vang11g08750, Vang0021ss02520, Vang0065s00440, Vang01g18680, Vang0404s00010, Vang06g25210, Vang06g10390, Vang06g05810, Vang03g14440, Vang11g11320, Vang06g25230, Vang07g02960, Vang11g03760, Vang05g02470, Vang0995s00010, Vang0204s00170, Vang01g18640, Vang07g02150, Vang06g18920,
Vang11g15330, Vang01g18370, Vang0313s00040, Vang03g03470, Vang11g13710, Vang0534s00020, Vang0070s00280, Vang02g01070, Vang0642s00010, Vang08g02870, Vang07g01370, Vang0021ss01690, Vang06g24670, Vang04g09100, Vang0063ss00960, Vang01g14110, Vang08g05770, Vang05g04640, Vang0162s00350, Vang06g00990, Vang04g01840, Vang0476s00050, Vang11g08220, Vang0110s00250, Vang0109s00410,
Vang11g00770, Vang0039ss00490, Vang06g24540, Vang06g19480, Vang06g09970, Vang0323s00070, Vang0638s00040, Vang0293s00150, Vang0063ss00500, Vang02g09580, Vang06g17340, Vang06g12390, Vang01g12290, Vang04g08410, Vang09g00150, Vang01g03610, Vang0250s00020, Vang10g06500, Vang07g07550, Vang0204s00290, Vang0039ss01830, Vang0198s00310, Vang0041ss00680, Vang0576s00060, Vang06g15930,
Vang02g06240, Vang0262s00100, Vang0248s00010, Vang06g14540, Vang0103s00230, Vang0610s00020, Vang10g02840, Vang11g17200, Vang04g02110, Vang0029ss00230, Vang03g06240, Vang06g14390, Vang0949s00040, Vang0017s00840, Vang0931s00040, Vang01g07680, Vang0143s00100, Vang0799s00020, Vang0497s00050, Vang03g11580, Vang0017s00490, Vang0013ss00260, Vang0203s00290, Vang06g03970, Vang0004ss00520,
Vang02g06720, Vang06g23160, Vang05g04040, Vang06g00030, Vang10g05290, Vang04g05480, Vang11g02460, Vang04g04060, Vang0021ss01300, Vang01g01010, Vang10g02330, Vang03g17260, Vang0016ss00320, Vang09g02220, Vang0069ss01780, Vang0022ss02430, Vang01g13500, Vang0454s00020, Vang0387s00180, Vang02g03670, Vang0002ss01310, Vang0084s00250, Vang09g07670, Vang01g15390, Vang0238s00080

Regulon: Vang04g06720 targets
